microRNA family: miR-183-5p.2 (seed UGGCACU)
Species: Mus musculus
Database: TargetScanHuman 8.0
Description: Members: mmu-miR-183-5p.2 AUGGCACUGGUAGAAUUCACUG
Method: default predictions from seed matches in 3' UTRs; a lower score predicts stronger repression; sites lie in this species' sequence aligned to the human 3' UTR, and genes are matched by the human symbol

Cumulative weighted context++ score -0.4 or lower (120):
- Atg16l1 (autophagy related 16 like 1)
- Celf2 (CUGBP, Elav-like family member 2)
- Sun2 (Sad1 and UNC84 domain containing 2)
- Igsf11 (immunoglobulin superfamily, member 11)
- L3mbtl4 (L3MBTL4 histone methyl-lysine binding protein)
- Foxo1 (forkhead box O1)
- Camk2n1 (calcium/calmodulin-dependent protein kinase II inhibitor 1)
- Gjd2 (gap junction protein, delta 2)
- Pax5 (paired box 5)
- FTCDNL1
- Tcf7l2 (transcription factor 7 like 2, T cell specific, HMG box)
- Tbx1 (T-box 1)
- Dlgap2 (DLG associated protein 2)
- Rgs2 (regulator of G-protein signaling 2)
- Col25a1 (collagen, type XXV, alpha 1)
- Mtmr6 (myotubularin related protein 6)
- Nova2 (NOVA alternative splicing regulator 2)
- Tpm3 (tropomyosin 3, gamma)
- Slc10a3 (solute carrier family 10 (sodium/bile acid cotransporter family), member 3)
- Tpm1 (tropomyosin 1, alpha)
- Slc35a1 (solute carrier family 35 (CMP-sialic acid transporter), member 1)
- Tmsb4x (thymosin, beta 4, X chromosome)
- Lypla2 (lysophospholipase 2)
- Rhpn2 (rhophilin, Rho GTPase binding protein 2)
- Trib3 (tribbles pseudokinase 3)
- Rpe (ribulose-5-phosphate-3-epimerase)
- Vat1l (vesicle amine transport protein 1 like)
- St8sia3 (ST8 alpha-N-acetyl-neuraminide alpha-2,8-sialyltransferase 3)
- Map2k3 (mitogen-activated protein kinase kinase 3)
- Btbd3 (BTB domain containing 3)
- Clvs2 (clavesin 2)
- Ube2b (ubiquitin-conjugating enzyme E2B)
- Brpf3 (bromodomain and PHD finger containing, 3)
- Morf4l2 (mortality factor 4 like 2)
- Slc39a1 (solute carrier family 39 (zinc transporter), member 1)
- Vamp3 (vesicle-associated membrane protein 3)
- Lhfpl2 (lipoma HMGIC fusion partner-like 2)
- Mapk8ip1 (mitogen-activated protein kinase 8 interacting protein 1)
- Pet117 (PET117 homolog)
- Slc16a9 (solute carrier family 16 (monocarboxylic acid transporters), member 9)
- Irs1 (insulin receptor substrate 1)
- Rabgap1 (RAB GTPase activating protein 1)
- Gpm6b (glycoprotein m6b)
- KIAA2022
- Capn5 (calpain 5)
- Cep97 (centrosomal protein 97)
- Lsm11 (U7 snRNP-specific Sm-like protein LSM11)
- Ppp3r1 (protein phosphatase 3, regulatory subunit B, alpha isoform (calcineurin B, type I))
- Cul2 (cullin 2)
- Ttyh3 (tweety family member 3)
- Eif4ebp2 (eukaryotic translation initiation factor 4E binding protein 2)
- Foxn2 (forkhead box N2)
- Zeb1 (zinc finger E-box binding homeobox 1)
- Ube2g1 (ubiquitin-conjugating enzyme E2G 1)
- Mab21l2 (mab-21-like 2)
- Mbnl1 (muscleblind like splicing regulator 1)
- CHMP4A
- Szrd1 (SUZ RNA binding domain containing 1)
- Dars1 (aspartyl-tRNA synthetase 1)
- Avil (advillin)
- Celsr1 (cadherin, EGF LAG seven-pass G-type receptor 1)
- Spsb1 (splA/ryanodine receptor domain and SOCS box containing 1)
- Rab35 (RAB35, member RAS oncogene family)
- Rev1 (REV1, DNA directed polymerase)
- Hoxa5 (homeobox A5)
- Prrx1 (paired related homeobox 1)
- Rapgef4 (Rap guanine nucleotide exchange factor (GEF) 4)
- B4galnt1 (beta-1,4-N-acetyl-galactosaminyl transferase 1)
- Pdgfd (platelet-derived growth factor, D polypeptide)
- Alk (anaplastic lymphoma kinase)
- Slc1a1 (solute carrier family 1 (neuronal/epithelial high affinity glutamate transporter, system Xag), member 1)
- Ctdsp1 (CTD small phosphatase 1)
- Arl10 (ADP-ribosylation factor-like 10)
- St6galnac3 (ST6 (alpha-N-acetyl-neuraminyl-2,3-beta-galactosyl-1,3)-N-acetylgalactosaminide alpha-2,6-sialyltransferase 3)
- Gria1 (glutamate receptor, ionotropic, AMPA1 (alpha 1))
- Adcy6 (adenylate cyclase 6)
- Nova1 (NOVA alternative splicing regulator 1)
- Gad2 (glutamic acid decarboxylase 2)
- Ift88 (intraflagellar transport 88)
- Nus1 (NUS1 dehydrodolichyl diphosphate synthase subunit)
- Fut9 (fucosyltransferase 9)
- Tbx15 (T-box 15)
- Klhl7 (kelch-like 7)
- Lrch2 (leucine-rich repeats and calponin homology (CH) domain containing 2)
- Mitf (melanogenesis associated transcription factor)
- Slco4c1 (solute carrier organic anion transporter family, member 4C1)
- Pmepa1 (prostate transmembrane protein, androgen induced 1)
- Kras (Kras proto-oncogene, GTPase)
- Klhl8 (kelch-like 8)
- Cacnb4 (calcium channel, voltage-dependent, beta 4 subunit)
- Plpbp (pyridoxal phosphate binding protein)
- Unc13c (unc-13 homolog C)
- Msn (moesin)
- Ntn4 (netrin 4)
- ZNF449
- Slc18a3 (solute carrier family 18 (vesicular monoamine), member 3)
- Chst10 (carbohydrate sulfotransferase 10)
- Sh3bp5 (SH3-domain binding protein 5 (BTK-associated))
- Zfp36l1 (zinc finger protein 36, C3H type-like 1)
- Ppp4r3a (protein phosphatase 4 regulatory subunit 3A)
- Cacnb1 (calcium channel, voltage-dependent, beta 1 subunit)
- Btg1 (BTG anti-proliferation factor 1)
- Pdk2 (pyruvate dehydrogenase kinase, isoenzyme 2)
- Homer1 (homer scaffolding protein 1)
- Ezr (ezrin)
- Etv3 (ets variant 3)
- Ppm1f (protein phosphatase 1F (PP2C domain containing))
- Hbegf (heparin-binding EGF-like growth factor)
- Zhx2 (zinc fingers and homeoboxes 2)
- Hspa13 (heat shock protein family A (Hsp70) member 13)
- Edem1 (ER degradation enhancer, mannosidase alpha-like 1)
- Plppr4 (phospholipid phosphatase related 4)
- Brinp2 (bone morphogenic protein/retinoic acid inducible neural-specific 2)
- Psen2 (presenilin 2)
- Ryk (receptor-like tyrosine kinase)
- Creb3l2 (cAMP responsive element binding protein 3-like 2)
- Dgkh (diacylglycerol kinase, eta)
- Aspn (asporin)
- Cabp1 (calcium binding protein 1)
- Tbr1 (T-box brain transcription factor 1)

Score from -0.4 to -0.2 (276):
Abca1 Abca2 Actr3 Adcy9 Adgra2 Adgrb3 AGAP2-AS1 Ahr Ajap1 Ammecr1l Angel2 Ankib1 Ankrd27 Ap2b1 Arf1 Arhgef37 Arid5b Atg9a Atp2b4 Atxn1 Atxn3 Bcl2l11 Bcr Bmp2k Bsdc1
C13orf45 C1orf106 C20orf194 Cables1 Cacna1e Cacna2d2 Cadm2 Camk2d Capns1 Casp2 Cbx5 Ccdc88c Ccng2 Cdc27 Cdc42bpb Cdc42bpg Cdh4 Cdh7 Cep170b Chd2 Chd5 Chmp7 Clcn2 Cnnm3 Cntn6
Cobl Coro2b Cpeb1 Cpeb4 Ctnna2 Ctnnd1 Cyb561d1 Cygb Cyrib Dchs1 Dcun1d3 Ddah1 Dennd2c Deptor Derl2 Dip2a Dpy19l3 Dusp10 Dusp18 E2f5 Ebf3 Ei24 Epb41l3 Epha3 Epha7
Erlin1 Ext1 Faf2 Fam171a1 Fbxo41 Fem1b Fhl1 Fosl2 Foxj3 Foxk2 Foxo4 Foxp1 Foxq1 Frmd5 Frmpd4 Frs2 Fyn G6pc2 Gan Gap43 Gdnf Gga2 Gnpda1 Gpm6a Gprc5c
Grhl2 Grid2 Gulp1 Hbp1 Hectd2 Hook3 Hspa2 Ids Inpp5a Insig2 Itpr2 Jam2 Jazf1 Jmjd1c Jmjd6 Jpt2 Kbtbd6 Kbtbd7 Kcnj14 Kcnk10 KIAA0368 Kpnb1 Lamp2 Lcp1 Ldb2
Ldlrad4 Lmtk3 Lnx2 Lrig1 Lrrc7 Luzp1 Magi3 Map2k1 Map3k3 Map3k4 Mdm4 Med1 Mfrp Mob1b Mtor Myrip Nhlh2 Nlgn2 Nme4 Nmnat3 Npffr1 Npnt Nptx2 Nsfl1c Nudt4
Ogdh Onecut3 Osbpl8 Otog Oxsr1 Pag1 Pak1 Pam Paqr8 Pdcd4 Pdlim7 Phactr4 Phf20l1 Phf21a Piga Pik3c2a Plag1 Plagl1 Pnrc2 Podxl Pou3f2 Prima1 Prkar1a Prkce Prkci
Prkg1 Prrt3 Psd2 Ptchd1 Ptger3 Ptp4a1 Ptpn12 Ptpn9 Rab30 Ralgds Ralgps1 Rap1a Rap1b Rap2b Rbm20 Rbms1 Rdh10 Reep2 Rfx3 Rhoa Rhob Rims4 Rnf138 Rnf169 Rnf183
Rnf19a Rnf217 Robo1 RPA3-AS1 Rundc3b Samd12 Samd4 Scamp3 Scyl3 Sel1l Septin11 Sh3kbp1 Sh3pxd2b Shc1 Shox2 Sidt2 Slc16a13 Slc22a23 Slc22a5 Slc2a13 Slc30a9 Slc38a4 Slc6a9 Slitrk1 Smarca2
Smpd3 Snx29 Sox5 Spast Spin1 Spry3 St3gal3 St7 St8sia4 Stag2 Stard7 Stmnd1 Syvn1 Tbc1d22b Tcf4 Tent4a Terf2 Tgfbr1 Tll1 Tm9sf4 Tmem170b Tmem178b Tmem198 Tmem203 TMEM256-PLSCR3
TMEM257 Tmx1 Tns3 Togaram1 Tpm2 Tsc22d3 Tsku Uck2 Usp47 Vat1 Wasf3 Wdr82 Whrn Wipi2 Xiap Xkr4 Zbtb41 Zdhhc6 Zeb2 Zfand5 Zfp207 Zfp609 Zfp704 Zfyve26 Zic2
Zzz3

Score weaker than -0.2, or not scored (239):
Acvr2b, Rnf152, Igf2bp1, Epha5, Cnot6l, Plcb4, Wdr37, Pclo, Sptbn2, Zdhhc2, Clk3, Pnpla8, Ddhd1, Morf4l1, Trim71, Pafah1b1, Fsd1, Csrnp1, Tmem129, Mtss1, Aktip, Pkp4, Wdfy4, Intu, Erbin,
Fndc3a, Pcdh17, Pik3ca, Nat8l, Chic1, Rpl28, Gid4, Slc9a2, Mfhas1, Ppp1r9a, Mras, Gpr107, Snx13, Zfp664, Nsg1, Ccp110, Prr14l, Xkr7, Dag1, Cacna1c, Ogt, Slc25a44, Grm5, Hcn4, Sdc2,
Cdyl2, Zbtb34, Rps6ka6, Ddit4, Sesn3, Tacc1, Aak1, Knop1, Tnik, Abat, Mtdh, Sack1f, Phip, Tmed7, Ipo9, Orai1, Snx16, Sec62, Mfsd6, Ppm1e, Cstf2, Slc16a7, Slc25a42, Ppp1r12c, Zhx1,
Hmgb1, Bclaf1, Slc7a8, Sema6d, Slc24a4, St3gal6, Secisbp2l, Cbx6, Sppl2a, Appbp2, Esrra, Tnr, Tmx4, Evi5l, Sort1, Ovol1, Sin3a, Crkl, Pura, Tmem245, Pde8b, Ints8, Ankrd52, C1galt1c1, Prdm16,
Tent5c, Abraxas2, Nptx1, Erc2, Bach2, Arpp19, Nanos1, Brwd1, Hdac7, Csnk1d, Mtf1, Bicd2, Trim44, Arpc5l, Bbx, Dhcr24, Slc6a17, Slc9a7, Clcn6, Maco1, Arhgap24, Rassf8, Dlg2, RPL36A-HNRNPH2, Celsr2,
Mecom, Mllt6, Tut4, Slc12a6, Ankrd28, Spen, Strbp, Lrig2, Tfdp2, Chml, Nfkbia, Arhgef12, Galnt2, Slc8a2, Gabpb2, Specc1, Cul4a, Fgd1, Sox6, Dgki, Stk35, Ctsb, Wnk2, Kcnc2, C12orf52,
Klhl28, Zfhx4, Brwd3, Baz1b, Mtmr3, Irf6, Slc5a3, Gnai3, Atp13a3, ARHGAP19-SLIT1, Stmn2, Epb41l4b, Kctd16, Stk17b, Sv2c, Emilin2, Ppp1r9b, Yipf4, Fbxw11, Bicral, Rbm48, Coxfa4l2, Tmem163, Mmp19, Plekho1,
Map2, Fbxo45, Pcgf5, Coa4, Ago2, Eif5, Cdk5r2, Azin1, Tshz2, Adgrl1, C1galt1, Epb41l1, Slc35e4, Grid1, Zdhhc9, Rab11fip4, Stn1, Mtmr12, Sema6a, Trpm3, Tmbim6, Celsr3, Zdhhc17, Agfg2, Farp1,
Cplx3, Atp6v1c1, Nipbl, Abi2, Tnrc6b, Zfp827, Col13a1, Pappa, PPP4R1L, Lrrc8a, Foxp2, Plod2, Plagl2, Tmod1, Plekhm3, Nacc1, Vangl2, Trabd2b, Zfp322a, Naa50, Acvr2a, Rictor, Rsf1, Neurod2, Chst1,
Rimkla, Lmo3, Abtb3, Plekhm1, Adam23, Fibcd1, Mef2c, Slain2, Gatad2b, Adgrl2, Klhl15, Pard3b, Gmppb, Rap1gap2
